Organism: Cardamine hirsuta
Source: MapMan bin assignment (PLAZA 5.0)

Genes assigned to this bin (1):
- CARHR271380

MapMan bin: Cell wall organisation > Casparian strip formation > regulatory protein (MYB36)
Identifier: 21.10.1
Parent bin: Cell wall organisation > Casparian strip formation
